AGORA2 Ruminococcus torques L2 14: Wood-Ljungdahl Pathway
Organism: Ruminococcus torques L2 14
6 reactions.

1. CODH/Acetyl-CoA synthase (Wood-Ljundahl) (CODH_ACS), EC 2.3.1.169
   CO2 + CoA + Reduced ferredoxin + Methylcorrinoid iron sulfur protein -> Acetyl-CoA + Corrinoid Iron sulfur protein + Oxidized ferredoxin + H2O + H+  (cytosol)

2. Methyltetrahydrofolate:corrinoid/iron-sulfur protein methyltransferase (MeTr) (METR), EC 2.1.1.258
   5-Methyltetrahydrofolate + Corrinoid Iron sulfur protein <-> Methylcorrinoid iron sulfur protein + 5,6,7,8-Tetrahydrofolate  (cytosol)

3. Formate Dehydrogenase(Ferredoxin dependent) (FDHfdx)
   CO2 + Reduced ferredoxin <-> Oxidized ferredoxin + Formate + H+  (cytosol)

4. Ferredoxin NADPH linked hydrogenase (HYDFDN2rfdx)
   Reduced ferredoxin + H+ + NADPH <-> Oxidized ferredoxin + 2 Hydrogen + NADP+  (cytosol)

5. Ferredoxin NADH linked hydrogenase (HYDFDNrfdx)
   Reduced ferredoxin + H+ + NADH <-> Oxidized ferredoxin + 2 Hydrogen + NAD+  (cytosol)

6. 5,10-methylenetetrahydrofolate reductase (Ferredoxin) Electron bifurcating (MTHFRfdx), EC 1.5.7.1
   Oxidized ferredoxin + 3 H+ + 5,10-Methylenetetrahydrofolate + 2 NADH <-> 5-Methyltetrahydrofolate + Reduced ferredoxin + 2 NAD+  (cytosol)